Nitrate reduction (assimilation) in Salipiger bermudensis HTCC2601

Class: Nitrogen metabolism. Proteins placed by automatic annotation (unreviewed entries).

Other members. Genes: R2601_08186 (Q0FJU8)
